Phospholipid metabolism in Desulfomicrobium orale DSM 12838

Class: Lipid metabolism. Proteins placed by automatic annotation (unreviewed entries).

Member: acyl phosphate:glycerol-3-phosphate acyltransferase (EC 2.3.1.275). Genes: plsY (AXF15_02810, A0A0X8JNU7)
  an acyl phosphate + sn-glycerol 3-phosphate = a 1-acyl-sn-glycero-3-phosphate + phosphate [RHEA:34075]
Member: phosphate acyltransferase (EC 2.3.1.274). Genes: plsX (AXF15_06340, A0A0X8JQ25)
  a fatty acyl-[ACP] + phosphate = an acyl phosphate + holo-[ACP] [RHEA:42292]
